Pathway: Carotenoid biosynthesis - Sphingobium phenoxybenzoativorans
KEGG pathway spph00906
Organism: Sphingobium phenoxybenzoativorans (Prokaryotes > Bacteria > Alphaproteobacteria > Sphingobium)
Projected from a reference pathway through KEGG orthologs, so not all of it need apply to this organism.
Only part of this genome's gene assignments is listed here.
Class: Metabolism > Metabolism of terpenoids and polyketides

[Lycopene biosynthesis, geranylgeranyl-PP => lycopene (module M00097, complete in this genome)]
Step 1: Geranylgeranyl diphosphate => Prephytoene diphosphate. 2 Geranylgeranyl diphosphate <=> Diphosphate + Prephytoene diphosphate (R02065, EC 2.5.1.32). Catalysed by 15-cis-phytoene synthase: KFK14_02715.
Step 2: Prephytoene diphosphate => 15-cis-Phytoene. Prephytoene diphosphate <=> Diphosphate + 15-cis-Phytoene (R04218, EC 2.5.1.32). Catalysed by 15-cis-phytoene synthase: KFK14_02715.
Step 3: 15-cis-Phytoene => 15,9'-dicis-Phytofluene. Reaction R09653.
Step 4: 15,9'-dicis-Phytofluene => 9,15,9'-tricis-zeta-Carotene. Reaction R09654.
Step 5: 9,15,9'-tricis-zeta-Carotene => 9,9'-dicis-zeta-Carotene. Reaction R09655.
Step 6: 9,9'-dicis-zeta-Carotene => 7,9,9'-tricis-Neurosporene. Reaction R09656.
Step 7: 7,9,9'-tricis-Neurosporene => 7,9,7',9'-tetracis-Lycopene. Reaction R09658.
Step 8: 7,9,7',9'-tetracis-Lycopene => Lycopene. Reaction R07512.
Step 9: From the product of step 2: 15-cis-Phytoene => all-trans-Phytofluene. 15-cis-Phytoene + Acceptor <=> all-trans-Phytofluene + Reduced acceptor (R09692, EC 1.3.99.28, 1.3.99.29, 1.3.99.31). Catalysed by phytoene desaturase: KFK14_02725.
Step 10: all-trans-Phytofluene => all-trans-zeta-Carotene. all-trans-Phytofluene + Acceptor <=> all-trans-zeta-Carotene + Reduced acceptor (R04787, EC 1.3.99.28, 1.3.99.29, 1.3.99.31). Catalysed by phytoene desaturase: KFK14_02725.
Step 11: all-trans-zeta-Carotene => all-trans-Neurosporene. all-trans-zeta-Carotene + Reduced acceptor + Oxygen <=> all-trans-Neurosporene + 2 H2O + Acceptor (R04798, EC 1.3.99.26, 1.3.99.28, 1.3.99.31). Catalysed by phytoene desaturase: KFK14_02725.
Step 12: all-trans-Neurosporene => Lycopene. all-trans-Neurosporene + Reduced acceptor + Oxygen <=> Lycopene + Acceptor + 2 H2O (R04800, EC 1.3.99.26, 1.3.99.31). Catalysed by phytoene desaturase: KFK14_02725.

[Zeaxanthin biosynthesis, lycopene => beta-carotene => zeaxanthin (module M01045, complete in this genome)]
Step 1: Lycopene <=> gamma-Carotene (R05341, EC 5.5.1.19). Catalysed by lycopene beta-cyclase: crtY (KFK14_02730).
Step 2: gamma-Carotene <=> beta-Carotene (R03824, EC 5.5.1.19). Catalysed by lycopene beta-cyclase: crtY.
Step 3: beta-Carotene => beta-Cryptoxanthin. beta-Carotene + 2 Reduced ferredoxin + H+ + Oxygen <=> beta-Cryptoxanthin + 2 Oxidized ferredoxin + H2O (R07558, EC 1.14.15.24). Catalysed by beta-carotene 3-hydroxylase: KFK14_03410.
Step 4: beta-Cryptoxanthin => Zeaxanthin. beta-Cryptoxanthin + 2 Reduced ferredoxin + H+ + Oxygen <=> Zeaxanthin + 2 Oxidized ferredoxin + H2O (R07559, EC 1.14.15.24). Catalysed by beta-carotene 3-hydroxylase: KFK14_03410.

[Lutein biosynthesis, plants, lycopene => lutein (module M01040, partly present)]
Step 1: Lycopene => delta-Carotene. Reaction R06963.
Step 2: delta-Carotene <=> alpha-Carotene (R06962, EC 5.5.1.19). Catalysed by lycopene beta-cyclase: crtY.
Step 3: alpha-Carotene => Zeinoxanthin. alpha-Carotene + 2 Reduced ferredoxin + H+ + Oxygen <=> Zeinoxanthin + 2 Oxidized ferredoxin + H2O (R07530, EC 1.14.15.24). Catalysed by beta-carotene 3-hydroxylase: KFK14_03410.
Step 4: Zeinoxanthin => Lutein. Reaction R07531.

[Further reactions]
* Canthaxanthin => Phoenicoxanthin. Canthaxanthin + 2 Reduced ferredoxin + H+ + Oxygen <=> Phoenicoxanthin + 2 Oxidized ferredoxin + H2O (R07568, EC 1.14.15.24). Catalysed by beta-carotene 3-hydroxylase: KFK14_03410.
* Phoenicoxanthin => Astaxanthin. Phoenicoxanthin + 2 Reduced ferredoxin + H+ + Oxygen <=> Astaxanthin + 2 Oxidized ferredoxin + H2O (R07572, EC 1.14.15.24). Catalysed by beta-carotene 3-hydroxylase: KFK14_03410.
* Prephytoene diphosphate => 15-cis-Phytoene. Prephytoene diphosphate <=> all-trans-Phytoene + Diphosphate (R07270, EC 2.5.1.32). Catalysed by 15-cis-phytoene synthase: KFK14_02715.
* all-trans-Neurosporene <=> beta-Zeacarotene (R04801, EC 5.5.1.19). Catalysed by lycopene beta-cyclase: crtY.
* beta-Zeacarotene <=> 7,8-Dihydro-beta-carotene (R07856, EC 5.5.1.19). Catalysed by lycopene beta-cyclase: crtY.
* alpha-Cryptoxanthin => Lutein. alpha-Cryptoxanthin + 2 Reduced ferredoxin + H+ + Oxygen <=> Lutein + 2 Oxidized ferredoxin + H2O (R07851, EC 1.14.15.24). Catalysed by beta-carotene 3-hydroxylase: KFK14_03410.
* Echinenone => 3'-Hydroxyechinenone. Echinenone + 2 Reduced ferredoxin + H+ + Oxygen <=> 3'-Hydroxyechinenone + 2 Oxidized ferredoxin + H2O (R07561, EC 1.14.15.24). Catalysed by beta-carotene 3-hydroxylase: KFK14_03410.
* 3'-Hydroxyechinenone => Adonixanthin. 3'-Hydroxyechinenone + 2 Reduced ferredoxin + H+ + Oxygen <=> Adonixanthin + 2 Oxidized ferredoxin + H2O (R07569, EC 1.14.15.24). Catalysed by beta-carotene 3-hydroxylase: KFK14_03410.
* Echinenone => 3-Hydroxyechinenone. Echinenone + 2 Reduced ferredoxin + H+ + Oxygen <=> 3-Hydroxyechinenone + 2 Oxidized ferredoxin + H2O (R07562, EC 1.14.15.24). Catalysed by beta-carotene 3-hydroxylase: KFK14_03410.
* 3-Hydroxyechinenone => Adonixanthin. 3-Hydroxyechinenone + 2 Reduced ferredoxin + H+ + Oxygen <=> Adonixanthin + 2 Oxidized ferredoxin + H2O (R07570, EC 1.14.15.24). Catalysed by beta-carotene 3-hydroxylase: KFK14_03410.

[Modules complete in this genome]
* Lycopene biosynthesis, geranylgeranyl-PP => lycopene (M00097)
* Zeaxanthin biosynthesis, lycopene => beta-carotene => zeaxanthin (M01045)
